Organism: Lederbergia galactosidilytica. Proteins placed by automatic annotation (unreviewed entries).

Member: phosphatidylglycerol--prolipoprotein diacylglyceryl transferase (EC 2.5.1.145). Genes: lgt (ABB05_17970, A0A177ZJE3)
  L-cysteinyl-[prolipoprotein] + a 1,2-diacyl-sn-glycero-3-phospho-(1'-sn-glycerol) = an S-1,2-diacyl-sn-glyceryl-L-cysteinyl-[prolipoprotein] + sn-glycerol 1-phosphate + H(+) [RHEA:56712]

Pathway: lipoprotein biosynthesis (diacylglyceryl transfer) (protein modification) in Lederbergia galactosidilytica.
